AGORA2 Lactobacillus animalis NP51: Nucleotide interconversion
Organism: Lactobacillus animalis NP51
51 reactions and 28 genes.
Reactions are grouped by the subsystem they have in other AGORA2 strains.

1. Adenylate Kinase, EC 2.7.4.3
   AMP + ATP <-> 2 ADP  (cytoplasm)
   Genes: C0L91_RS06870

2. ADPribose Diphosphatase, EC 3.6.1.13
   ADPribose + H2O -> AMP + 2 H+ + alpha-D-Ribose 5-phosphate  (cytoplasm)
   Genes: C0L91_RS05555

3. 3, 5-Bisphosphate Nucleotidase, EC 3.1.3.7, 3.1.3.97
   H2O + adenosine 3,5-bismonophosphate(4-) -> AMP + phosphate  (cytoplasm)

4. ATPcytidine 5-Phosphotransferase, EC 2.7.1.213, 2.7.1.48
   ATP + Cytidine -> ADP + CMP + H+  (cytoplasm)
   Genes: C0L91_RS01930

5. cytidine kinase (GTP), EC 2.7.1.213, 2.7.1.48
   Cytidine + GTP -> CMP + GDP + H+  (cytoplasm)
   Genes: C0L91_RS01930

6. Cytidylate Kinase (CMP), EC 2.7.4.14, 2.7.4.25
   ATP + CMP <-> ADP + CDP  (cytoplasm)
   Genes: C0L91_RS02440

7. Nucleoside-Diphosphate Kinase (ATP:CDP), EC 2.7.4.6
   ATP + CDP <-> ADP + CTP  (cytoplasm)
   Genes: C0L91_RS08365

8. ribonucleoside-triphosphate reductase (CTP), EC 1.17.4.2
   CTP + Reduced thioredoxin -> dCTP + H2O + Oxidized thioredoxin  (cytoplasm)
   Genes: C0L91_RS03805

9. Nucleoside-Diphosphate Kinase (ATP:dCDP), EC 2.7.4.6
   ATP + dCDP <-> ADP + dCTP  (cytoplasm)
   Genes: C0L91_RS08365

10. Ribonucleoside-Diphosphate Reductase (CDP), EC 1.17.4.1
   CDP + Reduced thioredoxin -> dCDP + H2O + Oxidized thioredoxin  (cytoplasm)
   Genes: C0L91_RS07915 and C0L91_RS07920 and C0L91_RS07925

11. Cytidylate Kinase (dCMP), EC 2.7.4.13, 2.7.4.14, 2.7.4.25
   ATP + dCMP <-> ADP + dCDP  (cytoplasm)
   Genes: C0L91_RS02440

12. Deoxyadenosine Deaminase, EC 3.5.4.4
   2-deoxyadenosine + H2O + H+ -> Deoxyinosine + Ammonium  (cytoplasm)
   Genes: C0L91_RS01290

13. Deoxyadenosine Kinase, EC 2.7.1.145, 2.7.1.74, 2.7.1.76
   ATP + 2-deoxyadenosine -> ADP + dAMP(2-) + H+  (cytoplasm)
   Genes: (C0L91_RS00745 or C0L91_RS03660) and (C0L91_RS03660 or C0L91_RS00745)

14. ATP:AMP Phosphotransferase Ec:2.7.4.11
   ATP + dAMP(2-) <-> ADP + dADP  (cytoplasm)
   Genes: C0L91_RS06870

15. guanylate kinase (GMPdATP), EC 2.7.4.8
   dATP + GMP <-> dADP + GDP  (cytoplasm)
   Genes: C0L91_RS01715 or C0L91_RS00290

16. Nucleoside-Diphosphate Kinase (ATP:dADP), EC 2.7.4.6
   ATP + dADP <-> ADP + dATP  (cytoplasm)
   Genes: C0L91_RS08365

17. Deoxyuridine Kinase (ATP:Deoxyuridine), EC 2.7.1.145, 2.7.1.21
   ATP + Deoxyuridine -> ADP + dUMP + H+  (cytoplasm)
   Genes: C0L91_RS05960

18. Thymidylate Synthase, EC 2.1.1.45
   dUMP + 5,10-Methylenetetrahydrofolate -> 7,8-Dihydrofolate + dTMP  (cytoplasm)
   Genes: C0L91_RS02525

19. DTMP Kinase, EC 2.7.4.12, 2.7.4.13, 2.7.4.9
   ATP + dTMP -> ADP + dTDP  (cytoplasm)
   Genes: C0L91_RS04375

20. Nucleoside-Diphosphate Kinase (ATP:dTDP), EC 2.7.4.6
   ATP + dTDP <-> ADP + dTTP  (cytoplasm)
   Genes: C0L91_RS08365

21. Deoxyuridine Phosphorylase, EC 2.4.2.1, 2.4.2.2, 2.4.2.3, 2.4.2.4
   Deoxyuridine + phosphate <-> 2-Deoxy-D-ribose 1-phosphate + uracil  (cytoplasm)
   Genes: C0L91_RS03150 or C0L91_RS03145

22. Guanosine ribohydrolase, EC 3.2.2.1
   Guanosine + H2O -> Guanine + D-ribose  (cytoplasm)
   Genes: C0L91_RS01945 or C0L91_RS07015 or C0L91_RS07385

23. Inosine hydrolase, EC 3.2.2.8
   H2O + Inosine -> Hypoxanthine + D-ribose  (cytoplasm)
   Genes: C0L91_RS07385 or C0L91_RS01945 or C0L91_RS07015

24. Nucleoside-Diphosphate Kinase (ATP:GDP), EC 2.7.4.6
   ATP + GDP <-> ADP + GTP  (cytoplasm)
   Genes: C0L91_RS08365

25. Nucleoside-Diphosphate Kinase (ATP:UDP), EC 2.7.4.6
   ATP + UDP <-> ADP + UTP  (cytoplasm)
   Genes: C0L91_RS08365

26. CTP Synthase (NH3), EC 6.3.4.2
   ATP + Ammonium + UTP -> ADP + CTP + 2 H+ + phosphate  (cytoplasm)
   Genes: C0L91_RS04790

27. UTPcytidine 5-phosphotransferase, EC 2.7.1.48
   Cytidine + UTP -> CMP + H+ + UDP  (cytoplasm)
   Genes: C0L91_RS01930

28. ribonucleoside-triphosphate reductase (UTP), EC 1.17.4.2
   Reduced thioredoxin + UTP -> dUTP + H2O + Oxidized thioredoxin  (cytoplasm)
   Genes: C0L91_RS03805

29. Nucleoside-Diphosphate Kinase (ATP:dUDP), EC 2.7.4.6
   ATP + dUDP <-> ADP + dUTP  (cytoplasm)
   Genes: C0L91_RS08365

30. Purine-Nucleoside Phosphorylase (Adenosine), EC 2.4.2.1
   Adenosine + phosphate <-> Adenine + alpha-D-Ribose 1-phosphate  (cytoplasm)
   Genes: C0L91_RS03150

31. Purine-Nucleoside Phosphorylase (Xanthosine), EC 2.4.2.-, 2.4.2.1
   phosphate + xanthosine <-> alpha-D-Ribose 1-phosphate + Xanthine  (cytoplasm)
   Genes: C0L91_RS03150

32. Ribonucleoside-Diphosphate Reductase (ADP), EC 1.17.4.1
   ADP + Reduced thioredoxin -> dADP + H2O + Oxidized thioredoxin  (cytoplasm)
   Genes: C0L91_RS07915 and C0L91_RS07920 and C0L91_RS07925

33. Ribonucleoside-Diphosphate Reductase (GDP), EC 1.17.4.1
   GDP + Reduced thioredoxin -> dGDP + H2O + Oxidized thioredoxin  (cytoplasm)
   Genes: C0L91_RS07925 and C0L91_RS07915 and C0L91_RS07920

34. Deoxyguanylate Kinase (dGMP:ATP), EC 2.7.4.12, 2.7.4.13, 2.7.4.8
   ATP + dGMP <-> ADP + dGDP  (cytoplasm)
   Genes: C0L91_RS01715 or C0L91_RS00290

35. Nucleoside-Diphosphate Kinase (ATP:dGDP), EC 2.7.4.6
   ATP + dGDP <-> ADP + dGTP  (cytoplasm)
   Genes: C0L91_RS08365

36. Nucleoside triphosphate tripolyhydrolase, EC 3.1.5.1
   dGTP + H2O -> Deoxyguanosine + triphosphate(5-)  (cytoplasm)
   Genes: C0L91_RS04805

37. ATP:Deoxyguanosine 5-Phosphotransferase, EC 2.7.1.113
   ATP + Deoxyguanosine -> ADP + dGMP + H+  (cytoplasm)
   Genes: (C0L91_RS00745 or C0L91_RS03660) and (C0L91_RS00745 or C0L91_RS03660)

38. adenylate kinase (Inorganic triphosphate), EC 2.7.4.3
   AMP + triphosphate(5-) <-> ADP + Diphosphate  (cytoplasm)
   Genes: C0L91_RS06870

39. Ribonucleoside-Diphosphate Reductase (UDP), EC 1.17.4.1
   Reduced thioredoxin + UDP -> dUDP + H2O + Oxidized thioredoxin  (cytoplasm)
   Genes: C0L91_RS07925 and C0L91_RS07920 and C0L91_RS07915

40. ribonucleoside-triphosphate reductase (ATP), EC 1.17.4.2
   ATP + Reduced thioredoxin -> dATP + H2O + Oxidized thioredoxin  (cytoplasm)
   Genes: C0L91_RS03805

41. ribonucleoside-triphosphate reductase (GTP), EC 1.17.4.2
   GTP + Reduced thioredoxin -> dGTP + H2O + Oxidized thioredoxin  (cytoplasm)
   Genes: C0L91_RS03805

42. Thymidine Kinase (ATP:Thymidine), EC 2.7.1.145, 2.7.1.21
   ATP + Thymidine -> ADP + dTMP + H+  (cytoplasm)
   Genes: C0L91_RS05960

43. UMP Kinase, EC 2.7.4.14, 2.7.4.22, 2.7.4.4
   ATP + UMP <-> ADP + UDP  (cytoplasm)

44. Xanthosine hydrolase, EC 3.2.2.8
   H2O + xanthosine -> D-ribose + Xanthine  (cytoplasm)
   Genes: C0L91_RS01945 or C0L91_RS07015 or C0L91_RS07385

45. Adenylosuccinate Synthase, EC 6.3.4.4
   L-aspartate + GTP + IMP -> N6-(1,2-Dicarboxyethyl)-AMP + GDP + 2 H+ + phosphate  (cytoplasm)
   Genes: C0L91_RS00915

46. ITPcytidine 5-phosphotransferase, EC 2.7.4.14
   Cytidine + ITP(3-) -> CMP + H+ + IDP(3-)  (cytoplasm)
   Genes: C0L91_RS02440

47. Nucleoside-Diphosphate Kinase (ATP:IDP), EC 2.7.4.6
   ATP + IDP(3-) <-> ADP + ITP(3-)  (cytoplasm)
   Genes: C0L91_RS08365

48. Guanylate Kinase (GMP:ATP), EC 2.7.4.8
   ATP + GMP <-> ADP + GDP  (cytoplasm)
   Genes: C0L91_RS01715 or C0L91_RS00290

49. GMP Reductase, EC 1.7.1.7
   GMP + 2 H+ + NADPH -> IMP + NADP+ + Ammonium  (cytoplasm)
   Genes: C0L91_RS03725

50. IMP Dehydrogenase, EC 1.1.1.205
   H2O + IMP + NAD+ -> H+ + NADH + Xanthosine 5-phosphate  (cytoplasm)
   Genes: C0L91_RS08020

51. GMP Synthase, EC 6.3.5.2
   ATP + L-glutamine + H2O + Xanthosine 5-phosphate -> AMP + L-glutamate + GMP + 2 H+ + Diphosphate  (cytoplasm)
   Genes: C0L91_RS07280